Protein homeostasis > protein quality control > Hsp90 chaperone system > chaperone (Hsp90)
Lotus japonicus, MapMan bin assignment (PLAZA 5.0)

Identifier: 19.1.6.1
Parent bin: Protein homeostasis > protein quality control > Hsp90 chaperone system

Genes assigned to this bin (9):
Lj2g0017632, Lj2g0024123, Lj5g0002283, Lj5g0005976, Lj6g0022629, LjContig00081g0000981, LjContig00081g0013587, LjContig00081g0014571, LjContig00081g0024290
